EMBL GEMs Rhizobium rubi NBRC 13261: Transport, Inner Membrane (part 2 of 2)
Organism: Rhizobium rubi NBRC 13261
140 reactions and 135 genes.
The model file names no subsystems; reactions are grouped by the subsystem or pathway that their identifiers have in BiGG, VMH, KEGG or MetaCyc, so a group may be only a fragment of its pathway.

75. Phosphatidate transport via ABC system (n-C14:0, periplasm) (PA140abcpp)
   ATP [cytosol] + H2O [cytosol] + 1,2-ditetradecanoyl-sn-glycerol 3-phosphate [cytosol] => ADP [cytosol] + H+ [cytosol] + Phosphate [cytosol] + 1,2-ditetradecanoyl-sn-glycerol 3-phosphate [periplasm]
   Genes: WP_045228448.1 or WP_045230231.1

76. Phosphatidate transport via ABC system (n-C14:1, periplasm) (PA141abcpp)
   ATP [cytosol] + H2O [cytosol] + 1,2-ditetradec-7-enoyl-sn-glycerol 3-phosphate [cytosol] => ADP [cytosol] + H+ [cytosol] + Phosphate [cytosol] + 1,2-ditetradec-7-enoyl-sn-glycerol 3-phosphate [periplasm]
   Genes: WP_045228448.1 or WP_045230231.1

77. Phosphatidate transport via ABC system (n-C16:0, periplasm) (PA160abcpp)
   ATP [cytosol] + H2O [cytosol] + 1,2-dihexadecanoyl-sn-glycerol 3-phosphate [cytosol] => ADP [cytosol] + H+ [cytosol] + Phosphate [cytosol] + 1,2-dihexadecanoyl-sn-glycerol 3-phosphate [periplasm]
   Genes: WP_045228448.1 or WP_045230231.1

78. Phosphatidate transport via ABC system (n-C16:1, periplasm) (PA161abcpp)
   ATP [cytosol] + H2O [cytosol] + 1,2-dihexadec-9-enoyl-sn-glycerol 3-phosphate [cytosol] => ADP [cytosol] + H+ [cytosol] + Phosphate [cytosol] + 1,2-dihexadec-9-enoyl-sn-glycerol 3-phosphate [periplasm]
   Genes: WP_045228448.1 or WP_045230231.1

79. Phosphatidate transport via ABC system (n-C18:0, periplasm) (PA180abcpp)
   ATP [cytosol] + H2O [cytosol] + 1,2-dioctadecanoyl-sn-glycerol 3-phosphate [cytosol] => ADP [cytosol] + H+ [cytosol] + Phosphate [cytosol] + 1,2-dioctadecanoyl-sn-glycerol 3-phosphate [periplasm]
   Genes: WP_045228448.1 or WP_045230231.1

80. Phosphatidate transport via ABC system (n-C18:1, periplasm) (PA181abcpp)
   ATP [cytosol] + H2O [cytosol] + 1,2-dioctadec-11-enoyl-sn-glycerol 3-phosphate [cytosol] => ADP [cytosol] + H+ [cytosol] + Phosphate [cytosol] + 1,2-dioctadec-11-enoyl-sn-glycerol 3-phosphate [periplasm]
   Genes: WP_045228448.1 or WP_045230231.1

81. Phenylacetaldehyde reversible transport via proton symport (periplasm) (PACALDt2rpp)
   H+ [periplasm] + Phenylacetaldehyde [periplasm] <=> H+ [cytosol] + Phenylacetaldehyde [cytosol]

82. Phenylacetic acid transport via sodium symport MSF (PACt3)
   Sodium [periplasm] + Phenylacetic acid [periplasm] <=> Sodium [cytosol] + Phenylacetic acid [cytosol]

83. Phosphatidylethanolamine transport via ABC system (n-C12:0, periplasm) (PE120abcpp)
   ATP [cytosol] + H2O [cytosol] + Phosphatidylethanolamine (didodecanoyl, n-C12:0) [cytosol] => ADP [cytosol] + H+ [cytosol] + Phosphate [cytosol] + Phosphatidylethanolamine (didodecanoyl, n-C12:0) [periplasm]
   Genes: WP_045228448.1 or WP_045229068.1 or WP_045230231.1

84. Phosphatidylethanolamine transport via ABC system (n-C14:0, periplasm) (PE140abcpp)
   ATP [cytosol] + H2O [cytosol] + Phosphatidylethanolamine (ditetradecanoyl, n-C14:0) [cytosol] => ADP [cytosol] + H+ [cytosol] + Phosphate [cytosol] + Phosphatidylethanolamine (ditetradecanoyl, n-C14:0) [periplasm]
   Genes: WP_045228448.1 or WP_045230231.1

85. Phosphatidylethanolamine transport via ABC system (n-C14:1, periplasm) (PE141abcpp)
   ATP [cytosol] + H2O [cytosol] + Phosphatidylethanolamine (ditetradec-7-enoyl, n-C14:1) [cytosol] => ADP [cytosol] + H+ [cytosol] + Phosphate [cytosol] + Phosphatidylethanolamine (ditetradec-7-enoyl, n-C14:1) [periplasm]
   Genes: WP_045228448.1 or WP_045230231.1

86. Phosphatidylethanolamine transport via ABC system (n-C16:0, periplasm) (PE160abcpp)
   ATP [cytosol] + H2O [cytosol] + Phosphatidylethanolamine (dihexadecanoyl, n-C16:0) [cytosol] => ADP [cytosol] + H+ [cytosol] + Phosphate [cytosol] + Phosphatidylethanolamine (dihexadecanoyl, n-C16:0) [periplasm]
   Genes: WP_045228448.1 or WP_045229068.1 or WP_045230231.1

87. Phosphatidylethanolamine transport via ABC system (n-C16:1, periplasm) (PE161abcpp)
   ATP [cytosol] + H2O [cytosol] + Phosphatidylethanolamine (dihexadec-9enoyl, n-C16:1) [cytosol] => ADP [cytosol] + H+ [cytosol] + Phosphate [cytosol] + Phosphatidylethanolamine (dihexadec-9enoyl, n-C16:1) [periplasm]
   Genes: WP_045228448.1 or WP_045229068.1 or WP_045230231.1

88. Phosphatidylethanolamine transport via ABC system (n-C18:0, periplasm) (PE180abcpp)
   ATP [cytosol] + H2O [cytosol] + Phosphatidylethanolamine (dioctadecanoyl, n-C18:0) [cytosol] => ADP [cytosol] + H+ [cytosol] + Phosphate [cytosol] + Phosphatidylethanolamine (dioctadecanoyl, n-C18:0) [periplasm]
   Genes: WP_045228448.1 or WP_045229068.1 or WP_045230231.1

89. Phosphatidylethanolamine transport via ABC system (n-C18:1, periplasm) (PE181abcpp)
   ATP [cytosol] + H2O [cytosol] + Phosphatidylethanolamine (dioctadec-11-enoyl, n-C18:1) [cytosol] => ADP [cytosol] + H+ [cytosol] + Phosphate [cytosol] + Phosphatidylethanolamine (dioctadec-11-enoyl, n-C18:1) [periplasm]
   Genes: WP_045228448.1 or WP_045229068.1 or WP_045230231.1

90. Phosphatidylglycerol transport via ABC system (n-C12:0, periplasm) (PG120abcpp)
   ATP [cytosol] + H2O [cytosol] + Phosphatidylglycerol (didodecanoyl, n-C12:0) [cytosol] => ADP [cytosol] + H+ [cytosol] + Phosphate [cytosol] + Phosphatidylglycerol (didodecanoyl, n-C12:0) [periplasm]
   Genes: WP_045228448.1 or WP_045230231.1

91. Phosphatidylglycerol transport via ABC system (n-C14:0, periplasm) (PG140abcpp)
   ATP [cytosol] + H2O [cytosol] + Phosphatidylglycerol (ditetradecanoyl, n-C14:0) [cytosol] => ADP [cytosol] + H+ [cytosol] + Phosphate [cytosol] + Phosphatidylglycerol (ditetradecanoyl, n-C14:0) [periplasm]
   Genes: WP_045228448.1 or WP_045230231.1

92. Phosphatidylglycerol transport via ABC system (n-C14:1, periplasm) (PG141abcpp)
   ATP [cytosol] + H2O [cytosol] + Phosphatidylglycerol (ditetradec-7-enoyl, n-C14:1) [cytosol] => ADP [cytosol] + H+ [cytosol] + Phosphate [cytosol] + Phosphatidylglycerol (ditetradec-7-enoyl, n-C14:1) [periplasm]
   Genes: WP_045228448.1 or WP_045230231.1

93. Phosphatidylglycerol transport via ABC system (n-C16:0, periplasm) (PG160abcpp)
   ATP [cytosol] + H2O [cytosol] + Phosphatidylglycerol (dihexadecanoyl, n-C16:0) [cytosol] => ADP [cytosol] + H+ [cytosol] + Phosphate [cytosol] + Phosphatidylglycerol (dihexadecanoyl, n-C16:0) [periplasm]
   Genes: WP_045228448.1 or WP_045230231.1

94. Phosphatidylglycerol transport via ABC system (n-C16:1, periplasm) (PG161abcpp)
   ATP [cytosol] + H2O [cytosol] + Phosphatidylglycerol (dihexadec-9-enoyl, n-C16:1) [cytosol] => ADP [cytosol] + H+ [cytosol] + Phosphate [cytosol] + Phosphatidylglycerol (dihexadec-9-enoyl, n-C16:1) [periplasm]
   Genes: WP_045228448.1 or WP_045230231.1

95. Phosphatidylglycerol transport via ABC system (n-C18:0, periplasm) (PG180abcpp)
   ATP [cytosol] + H2O [cytosol] + Phosphatidylglycerol (dioctadecanoyl, n-C18:0) [cytosol] => ADP [cytosol] + H+ [cytosol] + Phosphate [cytosol] + Phosphatidylglycerol (dioctadecanoyl, n-C18:0) [periplasm]
   Genes: WP_045228448.1 or WP_045230231.1

96. Phosphatidylglycerol transport via ABC system (n-C18:1, periplasm) (PG181abcpp)
   ATP [cytosol] + H2O [cytosol] + Phosphatidylglycerol (dioctadec-11-enoyl, n-C18:1) [cytosol] => ADP [cytosol] + H+ [cytosol] + Phosphate [cytosol] + Phosphatidylglycerol (dioctadec-11-enoyl, n-C18:1) [periplasm]
   Genes: WP_045228448.1 or WP_045230231.1

97. Phosphatidylglycerophosphate transport via ABC system (n-C12:0, periplasm) (PGP120abcpp)
   ATP [cytosol] + H2O [cytosol] + Phosphatidylglycerophosphate (didodecanoyl, n-C12:0) [cytosol] => ADP [cytosol] + H+ [cytosol] + Phosphate [cytosol] + Phosphatidylglycerophosphate (didodecanoyl, n-C12:0) [periplasm]
   Genes: WP_045228448.1 or WP_045229068.1 or WP_045230231.1

98. Phosphatidylglycerophosphate transport via ABC system (n-C14:0, periplasm) (PGP140abcpp)
   ATP [cytosol] + H2O [cytosol] + Phosphatidylglycerophosphate (ditetradecanoyl, n-C14:0) [cytosol] => ADP [cytosol] + H+ [cytosol] + Phosphate [cytosol] + Phosphatidylglycerophosphate (ditetradecanoyl, n-C14:0) [periplasm]
   Genes: WP_045228448.1 or WP_045230231.1

99. Phosphatidylglycerophosphate transport via ABC system (n-C14:1, periplasm) (PGP141abcpp)
   ATP [cytosol] + H2O [cytosol] + Phosphatidylglycerophosphate (ditetradec-7-enoyl, n-C14:1) [cytosol] => ADP [cytosol] + H+ [cytosol] + Phosphate [cytosol] + Phosphatidylglycerophosphate (ditetradec-7-enoyl, n-C14:1) [periplasm]
   Genes: WP_045228448.1 or WP_045230231.1

100. Phosphatidylglycerophosphate transport via ABC system (n-C16:0, periplasm) (PGP160abcpp)
   ATP [cytosol] + H2O [cytosol] + Phosphatidylglycerophosphate (dihexadecanoyl, n-C16:0) [cytosol] => ADP [cytosol] + H+ [cytosol] + Phosphate [cytosol] + Phosphatidylglycerophosphate (dihexadecanoyl, n-C16:0) [periplasm]
   Genes: WP_045228448.1 or WP_045229068.1 or WP_045230231.1

101. Phosphatidylglycerophosphate transport via ABC system (n-C16:1, periplasm) (PGP161abcpp)
   ATP [cytosol] + H2O [cytosol] + Phosphatidylglycerophosphate (dihexadec-9-enoyl, n-C16:1) [cytosol] => ADP [cytosol] + H+ [cytosol] + Phosphate [cytosol] + Phosphatidylglycerophosphate (dihexadec-9-enoyl, n-C16:1) [periplasm]
   Genes: WP_045228448.1 or WP_045229068.1 or WP_045230231.1

102. Phosphatidylglycerophosphate transport via ABC system (n-C18:0, periplasm) (PGP180abcpp)
   ATP [cytosol] + H2O [cytosol] + Phosphatidylglycerophosphate (dioctadecanoyl, n-C18:0) [cytosol] => ADP [cytosol] + H+ [cytosol] + Phosphate [cytosol] + Phosphatidylglycerophosphate (dioctadecanoyl, n-C18:0) [periplasm]
   Genes: WP_045228448.1 or WP_045229068.1 or WP_045230231.1

103. Phosphatidylglycerophosphate transport via ABC system (n-C18:1, periplasm) (PGP181abcpp)
   ATP [cytosol] + H2O [cytosol] + Phosphatidylglycerophosphate (dioctadec-11-enoyl, n-C18:1) [cytosol] => ADP [cytosol] + H+ [cytosol] + Phosphate [cytosol] + Phosphatidylglycerophosphate (dioctadec-11-enoyl, n-C18:1) [periplasm]
   Genes: WP_045228448.1 or WP_045229068.1 or WP_045230231.1

104. Phosphate transport in via three Na+ symporter (periplasm) (PIt7ipp)
   3 Sodium [periplasm] + Phosphate [periplasm] => 3 Sodium [cytosol] + Phosphate [cytosol]
   Genes: WP_045232781.1

105. Inorganic diphosphatase (one proton translocation) (periplasm) (PPA_1pp), EC 3.6.1.1
   H2O [cytosol] + Diphosphate [cytosol] => 2 Phosphate [cytosol] + H+ [periplasm]
   Genes: WP_045228973.1

106. H+/Propionate symporter (periplasm) (PPAt2pp)
   H+ [periplasm] + Propionate (n-C3:0) [periplasm] => H+ [cytosol] + Propionate (n-C3:0) [cytosol]

107. L-proline transport via ABC system (periplasm) (PROabcpp)
   ATP [cytosol] + H2O [cytosol] + L-Proline [periplasm] => ADP [cytosol] + H+ [cytosol] + Phosphate [cytosol] + L-Proline [cytosol]
   Genes: (WP_045228629.1 and WP_045228630.1 and WP_045228631.1) or (WP_045230595.1 and WP_045230596.1 and WP_045230597.1 and WP_045230598.1)

108. L-proline reversible transport via proton symport (periplasm) (PROt2rpp)
   H+ [periplasm] + L-Proline [periplasm] <=> H+ [cytosol] + L-Proline [cytosol]
   Genes: WP_045229205.1

109. L-Prolinylglycine (Pro-Gly) transport via ABC system (periplasm) (PROGLYabcpp)
   ATP [cytosol] + H2O [cytosol] + L-Prolinylglycine [periplasm] => ADP [cytosol] + H+ [cytosol] + Phosphate [cytosol] + L-Prolinylglycine [cytosol]
   Genes: WP_042616543.1 and WP_045229515.1 and WP_045229516.1 and WP_045229517.1 and WP_081880012.1

110. Putrescine transport via ABC system (periplasm) (PTRCabcpp), EC 3.6.3.31
   ATP [cytosol] + H2O [cytosol] + Putrescine [periplasm] => ADP [cytosol] + H+ [cytosol] + Phosphate [cytosol] + Putrescine [cytosol]
   Genes: WP_045231952.1 or (WP_045229765.1 and WP_045229766.1 and WP_045229767.1 and WP_045229913.1) or (WP_045229765.1 and WP_045229766.1 and WP_045229913.1 and WP_045231148.1) or (WP_045231452.1 and WP_045231455.1 and WP_045232043.1 and WP_045232466.1) or (WP_045231455.1 and WP_045232057.1 and WP_045232147.1 and WP_045232466.1) or (WP_045231455.1 and WP_045232057.1 and WP_045232466.1 and WP_081880109.1) or (WP_045232146.1 and WP_045232147.1 and WP_045232148.1 and WP_045232287.1)

111. D-ribose transport via ABC system (periplasm) (RIBabcpp), EC 3.6.3.17
   ATP [cytosol] + H2O [cytosol] + D-Ribose [periplasm] => ADP [cytosol] + H+ [cytosol] + Phosphate [cytosol] + D-Ribose [cytosol]
   Genes: WP_045228580.1 or (WP_045229339.1 and WP_045229340.1 and WP_045229645.1) or (WP_045229443.1 and WP_045229444.1 and WP_045229944.1) or (WP_045229339.1 and WP_045229340.1 and WP_045229645.1 and WP_081880004.1) or (WP_045229339.1 and WP_045229340.1 and WP_081880004.1 and WP_081880044.1)

112. Salmochelin S4 transport via ABC system periplasm (SALCHS4abcpp)
   ATP [cytosol] + H2O [cytosol] + Salmochelin-S4 [cytosol] => ADP [cytosol] + H+ [cytosol] + Phosphate [cytosol] + Salmochelin-S4 [periplasm]
   Genes: WP_081880150.1

113. Sulfite transport via ABC system (periplasm) (SO3abcpp)
   ATP [cytosol] + H2O [cytosol] + Sulfite [periplasm] => ADP [cytosol] + H+ [cytosol] + Phosphate [cytosol] + Sulfite [cytosol]
   Genes: WP_045231303.1 and WP_045231304.1 and WP_045231305.1 and WP_045231381.1

114. Sulfoacetate transport via ABC system (periplasm) (SULFACabcpp)
   ATP [cytosol] + H2O [cytosol] + Sulfoacetate [periplasm] => ADP [cytosol] + H+ [cytosol] + Phosphate [cytosol] + Sulfoacetate [cytosol]
   Genes: WP_045231749.1 and WP_045231750.1 and WP_045231765.1

115. D Tartrate facilitated transport periplasm (TARTRDtpp)
   D-tartrate [periplasm] <=> D-tartrate [cytosol]

116. Taurine transport via ABC system (periplasm) (TAURabcpp), EC 3.6.3.36
   ATP [cytosol] + H2O [cytosol] + Taurine [periplasm] => ADP [cytosol] + H+ [cytosol] + Phosphate [cytosol] + Taurine [cytosol]
   Genes: WP_045231682.1 and WP_045231749.1 and WP_045231765.1

117. L-tyrosine reversible transport via proton symport (periplasm) (TYRt2rpp)
   H+ [periplasm] + L-Tyrosine [periplasm] <=> H+ [cytosol] + L-Tyrosine [cytosol]
   Genes: WP_045230906.1

118. Uridine transport in via proton symport (periplasm) (URIt2pp)
   H+ [periplasm] + Uridine [periplasm] <=> H+ [cytosol] + Uridine [cytosol]

119. L-valine transport via ABC system (periplasm) (VALabcpp)
   ATP [cytosol] + H2O [cytosol] + L-Valine [periplasm] => ADP [cytosol] + H+ [cytosol] + Phosphate [cytosol] + L-Valine [cytosol]
   Genes: (WP_045230595.1 and WP_045230596.1 and WP_045230597.1 and WP_045230598.1) or (WP_045228533.1 and WP_045228534.1 and WP_045228535.1 and WP_045228536.1 and WP_045228626.1)

120. D-xylose transport via ABC system (periplasm) (XYLabcpp)
   ATP [cytosol] + H2O [cytosol] + D-Xylose [periplasm] => ADP [cytosol] + H+ [cytosol] + Phosphate [cytosol] + D-Xylose [cytosol]
   Genes: WP_045228575.1 and WP_045228580.1 and WP_045228581.1

121. L-arabinose transport via proton symport (periplasm) (ARBt2rpp)
   L-Arabinose [periplasm] + H+ [periplasm] <=> L-Arabinose [cytosol] + H+ [cytosol]

122. L-arabinose transport via proton antiport (periplasm) (ARBt3ipp)
   L-Arabinose [cytosol] + H+ [periplasm] => H+ [cytosol] + L-Arabinose [periplasm]
   Genes: WP_045232283.1

123. L-arginine transport via ABC system (periplasm) (ARGabcpp), EC 3.6.3.21
   ATP [cytosol] + H2O [cytosol] + L-Arginine [periplasm] => ADP [cytosol] + L-Arginine [cytosol] + H+ [cytosol] + Phosphate [cytosol]
   Genes: (WP_045231595.1 and WP_045231616.1) or (WP_012654956.1 and WP_045230322.1 and WP_045231119.1 and WP_045231121.1) or (WP_045230595.1 and WP_045230596.1 and WP_045230597.1 and WP_045230598.1)

124. L-arginine transport out via proton antiport (cytoplasm to periplasm) (ARGt3pp)
   L-Arginine [cytosol] + H+ [periplasm] => H+ [cytosol] + L-Arginine [periplasm]
   Genes: WP_045231247.1

125. Arsenate reversible transport via symport (periplasm) (ASO4rt2rpp)
   H+ [periplasm] + Arsenate [periplasm] <=> Arsenate [cytosol] + H+ [cytosol]

126. Arsenate transporter via sodium antiport (periplasm) (ASO4t4pp)
   Arsenate [cytosol] + Sodium [periplasm] => Sodium [cytosol] + Arsenate [periplasm]
   Genes: WP_045232595.1

127. L-cysteine uptake via ABC system (periplasm) (CYSabcpp), EC 3.6.3.21
   ATP [cytosol] + H2O [cytosol] + L-Cysteine [periplasm] => ADP [cytosol] + L-Cysteine [cytosol] + H+ [cytosol] + Phosphate [cytosol]
   Genes: WP_045229640.1 and WP_045231575.1 and WP_045231616.1

128. L-cysteine export via facilitated transport (CYStpp)
   L-Cysteine [cytosol] => L-Cysteine [periplasm]
   Genes: WP_045230332.1

129. Indole transport via proton symport, irreversible (periplasm) (INDOLEt2pp)
   H+ [cytosol] + Indole [cytosol] => H+ [periplasm] + Indole [periplasm]
   Genes: WP_045230797.1 or WP_052816172.1 or (WP_045229561.1 and WP_045230798.1) or (WP_045230798.1 and WP_052816172.1)

130. Indole transport via proton symport, reversible (periplasm) (INDOLEt2rpp)
   H+ [periplasm] + Indole [periplasm] <=> H+ [cytosol] + Indole [cytosol]

131. L-lysine transport via ABC system (periplasm) (LYSabcpp), EC 3.6.3.21
   ATP [cytosol] + H2O [cytosol] + L-Lysine [periplasm] => ADP [cytosol] + H+ [cytosol] + L-Lysine [cytosol] + Phosphate [cytosol]
   Genes: (WP_045231595.1 and WP_045231616.1) or (WP_012654956.1 and WP_012654957.1 and WP_045230322.1 and WP_045231121.1) or (WP_012654956.1 and WP_045230322.1 and WP_045231119.1 and WP_045231121.1) or (WP_045229631.1 and WP_045230321.1 and WP_045230322.1 and WP_045231597.1)

132. L-lysine transport out via proton antiport (cytoplasm to periplasm) (LYSt3pp)
   L-Lysine [cytosol] + H+ [periplasm] => H+ [cytosol] + L-Lysine [periplasm]
   Genes: WP_045231002.1 or WP_045231247.1

133. Melibiose transport in via symport (periplasm) (MELIBt2pp)
   H+ [periplasm] + Melibiose [periplasm] => H+ [cytosol] + Melibiose [cytosol]
   Genes: WP_045231568.1

134. Melibiose transport in via antiport (periplasm) (MELIBt3ipp)
   Melibiose [cytosol] + H+ [periplasm] => H+ [cytosol] + Melibiose [periplasm]
   Genes: WP_045232283.1

135. Spermidine transport via ABC system (periplasm) (SPMDabcpp), EC 3.6.3.31
   ATP [cytosol] + H2O [cytosol] + Spermidine [periplasm] => ADP [cytosol] + H+ [cytosol] + Phosphate [cytosol] + Spermidine [cytosol]
   Genes: (WP_045231452.1 and WP_045231455.1 and WP_045232043.1 and WP_045232466.1) or (WP_045231455.1 and WP_045232057.1 and WP_045232147.1 and WP_045232466.1) or (WP_045231455.1 and WP_045232057.1 and WP_045232466.1 and WP_081880109.1) or (WP_045232146.1 and WP_045232147.1 and WP_045232148.1 and WP_045232287.1)

136. Spermidine transport out via proton antiport (periplasm) (SPMDt3pp)
   Spermidine [cytosol] + H+ [periplasm] => H+ [cytosol] + Spermidine [periplasm]
   Genes: WP_045228602.1

137. Succinate transport via proton symport (2 H) (periplasm) (SUCCt2_2pp)
   2 H+ [periplasm] + Succinate [periplasm] => 2 H+ [cytosol] + Succinate [cytosol]
   Genes: WP_045229280.1

138. Tartrate/succinate antiporter (periplasm) (TARTRt7pp)
   Succinate [cytosol] + L-tartrate [periplasm] <=> L-tartrate [cytosol] + Succinate [periplasm]

139. L-threonine transport via ABC system (periplasm) (THRabcpp)
   ATP [cytosol] + H2O [cytosol] + L-Threonine [periplasm] => ADP [cytosol] + H+ [cytosol] + Phosphate [cytosol] + L-Threonine [cytosol]
   Genes: WP_045228533.1 and WP_045228534.1 and WP_045228535.1 and WP_045228536.1 and WP_045228626.1

140. L-threonine efflux transport via proton antiport (periplasm) (THRt2pp)
   L-Threonine [cytosol] + H+ [periplasm] => H+ [cytosol] + L-Threonine [periplasm]
   Genes: WP_045228637.1 or WP_045229771.1 or WP_045230849.1